A KEGG organism pathway
Organism: Xanthomonas cannabis DAR41331
Projected from a reference pathway through KEGG orthologs, so not all of it need apply to this organism.
Only part of this genome's gene assignments is listed here.

Reactions:
- LL-2,6-Diaminoheptanedioate <=> meso-2,6-Diaminoheptanedioate (R02735, EC 5.1.1.7). Catalysed by diaminopimelate epimerase: dapF (RZV17_03280).

The pathway described above: D-Amino acid metabolism - Xanthomonas cannabis DAR41331
KEGG pathway xcd00470
Class: Metabolism > Metabolism of other amino acids
